Pyruvate metabolism - Dehalococcoides sp. UCH007
KEGG pathway duc00620
Organism: Dehalococcoides sp. UCH007 (Prokaryotes > Bacteria > Chloroflexota > Dehalococcoides)
The steps and any description are KEGG's general ones. This genome's genes are matched to them by orthology.
Class: Metabolism > Carbohydrate metabolism

Reactions
  Pyruvate <=> Acetyl-CoA. 2 Reduced ferredoxin + Acetyl-CoA + CO2 + 2 H+ <=> 2 Oxidized ferredoxin + Pyruvate + CoA (R01196, EC 1.2.7.1). Catalysed by pyruvate ferredoxin oxidoreductase alpha subunit: porA (UCH007_06060); pyruvate ferredoxin oxidoreductase beta subunit: porB (UCH007_06070); pyruvate ferredoxin oxidoreductase delta subunit: porD (UCH007_06050); pyruvate ferredoxin oxidoreductase gamma subunit: porC (UCH007_06040).
  Oxaloacetate <=> (S)-Malate. (S)-Malate + NAD+ <=> Oxaloacetate + NADH + H+ (R00342, EC 1.1.1.37). Catalysed by malate dehydrogenase: mdh (UCH007_03830).
  Pyruvate <=> Phosphoenolpyruvate. ATP + Pyruvate + H2O <=> AMP + Phosphoenolpyruvate + Orthophosphate (R00199, EC 2.7.9.2). Catalysed by pyruvate, water dikinase: ppsA (UCH007_04810).
  Acetyl phosphate => Acetate. Acetyl phosphate + H2O <=> Acetate + Orthophosphate (R00317, EC 3.6.1.7). Catalysed by acylphosphatase: UCH007_08630.
  Acetate <=> Acetyl adenylate. ATP + Acetate <=> Diphosphate + Acetyl adenylate (R00316, EC 6.2.1.1). Catalysed by acetyl-CoA synthetase: acsA (UCH007_09580).
  Acetyl adenylate <=> Acetyl-CoA. Acetyl adenylate + CoA <=> AMP + Acetyl-CoA (R00236, EC 6.2.1.1). Catalysed by acetyl-CoA synthetase: acsA.
  Pyruvate => Oxaloacetate. ATP + Pyruvate + HCO3- <=> ADP + Orthophosphate + Oxaloacetate (R00344, EC 6.4.1.1). Catalysed by pyruvate carboxylase subunit A: pycA (UCH007_01060); pyruvate carboxylase subunit B: pycB (UCH007_01050).
  Acetyl-CoA => alpha-Isopropylmalate. alpha-Isopropylmalate + CoA <=> Acetyl-CoA + 3-Methyl-2-oxobutanoic acid + H2O (R01213, EC 2.3.3.13). Catalysed by 2-isopropylmalate synthase: UCH007_06910, leuA (UCH007_06960).
  (S)-Malate <=> Fumarate. (S)-Malate <=> Fumarate + H2O (R01082, EC 4.2.1.2). Catalysed by fumarate hydratase subunit alpha: UCH007_03850; fumarate hydratase subunit beta: UCH007_03860.
  (R)-S-Lactoylglutathione => (R)-Lactate. (R)-S-Lactoylglutathione + H2O <=> Glutathione + (R)-Lactate (R01736, EC 3.1.2.6). Catalysed by hydroxyacylglutathione hydrolase: UCH007_06580.

Compounds on the reference map, across all species
Pyruvate; Acetyl-CoA; Acetate; Oxaloacetate; Succinate; Formate; Thiamin diphosphate; Phosphoenolpyruvate; Malonyl-CoA; Acetaldehyde; Fumarate; (S)-Malate; (S)-Lactate; Acetyl phosphate; (R)-Lactate; Acetoacetyl-CoA; (S)-Lactaldehyde; Ethanol; Methylglyoxal; (R)-Lactaldehyde; (R)-2-Hydroxybutane-1,2,4-tricarboxylate; (R)-2-Ethylmalate; alpha-Isopropylmalate; Acetylenedicarboxylate; (R)-S-Lactoylglutathione; 2-Hydroxyethylenedicarboxylate; 2-(alpha-Hydroxyethyl)thiamine diphosphate; Acetyl adenylate; 2-Propylmalate; Enzyme N6-(lipoyl)lysine; Enzyme N6-(dihydrolipoyl)lysine; [Dihydrolipoyllysine-residue acetyltransferase] S-acetyldihydrolipoyllysine

Modules complete in this genome
  Pyruvate oxidation, pyruvate => acetyl-CoA (M00307)

Related pathways
  Glycolysis / Gluconeogenesis; Citrate cycle (TCA cycle); Fatty acid biosynthesis; Alanine, aspartate and glutamate metabolism; Glycine, serine and threonine metabolism; Valine, leucine and isoleucine biosynthesis; Lysine biosynthesis; Glyoxylate and dicarboxylate metabolism; Propanoate metabolism; Butanoate metabolism; Nicotinate and nicotinamide metabolism
